cAMP signaling pathway - Dasypus novemcinctus (nine-banded armadillo)
KEGG pathway dnm04024
Organism: Dasypus novemcinctus (nine-banded armadillo) (Eukaryotes > Animals > Mammals > other Eutheria)
The steps and any description are KEGG's general ones. This genome's genes are matched to them by orthology.
Class: Environmental Information Processing > Signal transduction

cAMP is one of the most common and universal second messengers, and its formation is promoted by adenylyl cyclase (AC) activation after ligation of G protein-coupled receptors (GPCRs) by ligands including hormones, neurotransmitters, and other signaling molecules. cAMP regulates pivotal physiologic processes including metabolism, secretion, calcium homeostasis, muscle contraction, cell fate, and gene transcription. cAMP acts directly on three main targets: protein kinase A (PKA), the exchange protein activated by cAMP (Epac), and cyclic nucleotide-gated ion channels (CNGCs). PKA modulates, via phosphorylation, a number of cellular substrates, including transcription factors, ion channels, transporters, exchangers, intracellular Ca2+ -handling proteins, and the contractile machinery. Epac proteins function as guanine nucleotide exchange factors (GEFs) for both Rap1 and Rap2. Various effector proteins, including adaptor proteins implicated in modulation of the actin cytoskeleton, regulators of G proteins of the Rho family, and phospholipases, relay signaling downstream from Rap.

[Interactions and regulation (reference wiring, genes placed by orthology)]
Prostaglandin I2 activates ADRB1 group (ADRB1, ADRB2, DRD1, DRD5, ADORA2A, HTR4, HTR6, PTGER2, ADCYAP1R1, VIPR2, CRHR1, CRHR2, LHCGR, TSHR, MC2R, GLP1R, GPR119, FSHR, GIPR, NPR1).
ADRB1 group activates 101428152 [GNAS].
101428152 [GNAS] activates ADCY1 group (ADCY1, ADCY3, ADCY4, ADCY5, ADCY6, ADCY7, ADCY8, ADCY9).
ADCY1 group activates 3',5'-Cyclic AMP.
3',5'-Cyclic AMP activates HCN4, CNGA1 group (CNGA1, CNGA2, CNGA3, CNGA4, CNGB1, CNGB3), RAPGEF3/RAPGEF4, PRKACB/PRKACA/101413809 [PKA] and POPDC1/POPDC2/POPDC3.
RAPGEF3/RAPGEF4 activates RRAS/RRAS2, MAPK10/MAPK8/MAPK9 and RAP1A group (RAP1A, RAP1B, 101412472 [RAP1A], 101431477 [RAP1B]).
RRAS/RRAS2 activates PLD2/101441754 [PLD1_2] and PLCE1.
PLCE1 activates Diacylglycerol and D-myo-Inositol 1,4,5-trisphosphate.
PLD2/101441754 [PLD1_2] activates Phosphatidate.
RAP1A group activates PLCE1, TIAM1, VAV1/VAV3/VAV2, ARAP3, AFDN, PIK3CB group (PIK3CB, PIK3CD, PIK3CA, PIK3R3, PIK3R2, PIK3R1), BRAF and RAF1.
VAV1/VAV3/VAV2 activates RAC1/RAC2/RAC3.
RAC1/RAC2/RAC3 activates PAK1.
TIAM1 activates RAC1/RAC2/RAC3.
ARAP3 inhibits RHOA/101443396 [RHOA].
BRAF activates MAP2K1/MAP2K2 by phosphorylation.
MAP2K1/MAP2K2 activates MAPK1/MAPK3 by phosphorylation.
MAPK1/MAPK3 activates CREB1 group (CREB1, CREB3, CREB3L1, CREB3L3, CREB3L2, CREB3L4, CREB5) by phosphorylation.
CREB1 group induces expression of BDNF, FOS and JUN.
RAF1 activates MAP2K1/MAP2K2 by phosphorylation.
PIK3CB group indirectly activates AKT2/AKT3/AKT1.
PRKACB/PRKACA/101413809 [PKA] activates SOX9 and ORAI1.
PRKACB/PRKACA/101413809 [PKA] inhibits BAD, RHOA/101443396 [RHOA], NFATC1, GLI3 and RAF1 by phosphorylation.
PRKACB/PRKACA/101413809 [PKA] activates PPP1R1B, the complex of CREBBP/EP300 + CREB1 group, the complex of NFKB1/RELA + NFKBIA, PPARA, PLN, GRIN2A group (GRIN2A, GRIN2B, GRIN2C, GRIN3A, GRIN3B), GRIA1 group (GRIA1, GRIA2, GRIA3, GRIA4), CFTR, SLC9A1, ATP2B2 group (ATP2B2, ATP2B3, ATP2B4, ATP2B1), CACNA1C group (CACNA1C, CACNA1D, CACNA1F, CACNA1S), PDE3A group (PDE3A, PDE3B, PDE4B, PDE4D, PDE10A), LIPE and TNNI3 by phosphorylation.
PPP1R1B inhibits PPP1CC/PPP1CB/PPP1CA.
PPP1CC/PPP1CB/PPP1CA inhibits CREB1 group.
GLI3 induces expression of GLI1, PTCH1 and HHIP.
NFATC1 induces expression of F2R.
PPARA induces expression of ACOX1/ACOX3/101427247 [ACOX1_3].
SOX9 induces expression of SF3A2.
RHOA/101443396 [RHOA] activates ROCK1/ROCK2.
ROCK1/ROCK2 inhibits PPP1R12A by phosphorylation.
PPP1R12A inhibits MYL9 by dephosphorylation.
POPDC1/POPDC2/POPDC3 binds KCNK2.
Oleoylethanolamide activates ADRB1 group.
L-Adrenaline activates ADRB1 group and ADRB2 group (ADRB2, HTR1A, HTR1F, HTR1D, HTR1E, HTR1B, CHRM1, CHRM2, DRD2, GABBR2, GABBR1, ADORA1, EDNRA, NPY1R, SSTR1, SSTR2, SSTR5, HCAR1, HCAR2, FFAR2, SUCNR1, PTGER3, GHSR).
ADRB2 group activates GNAI2/GNAI3/GNAI1.
GNAI2/GNAI3/GNAI1 inhibits ADCY1 group.
VIP activates ADRB1 group.
GCG activates ADRB1 group.
GPHA2/GPHB5 activates ADRB1 group.
L-Noradrenaline activates ADRB1 group and ADRB2 group.
CGA/TSHB activates ADRB1 group.
GIP activates ADRB1 group.
NPPA activates ADRB1 group.
CRH activates ADRB1 group.
CGA/FSHB/101446836 [FSHB] activates ADRB1 group.
ADCYAP1 activates ADRB1 group.
POMC activates ADRB1 group.
CGA/LHB activates ADRB1 group.
Serotonin activates ADRB1 group and ADRB2 group.
HCO3- activates ADCY10/101416433 [ADCY10].
ADCY10/101416433 [ADCY10] activates 3',5'-Cyclic AMP.
Calcium cation activates ADCY10/101416433 [ADCY10].
Dopamine activates ADRB1 group and ADRB2 group.
3-Hydroxyoctanoate activates ADRB2 group.
4-Aminobutanoate activates ADRB2 group.
EDN1/EDN2/EDN3 activates ADRB2 group.
(S)-Lactate activates ADRB2 group.
SST activates ADRB2 group.
Adenosine activates ADRB1 group and ADRB2 group.
Acetylcholine activates ADRB2 group.
(R)-3-Hydroxybutanoate activates ADRB2 group.
Succinate activates ADRB2 group.
Prostaglandin E2 activates ADRB1 group and ADRB2 group.
NPY activates ADRB2 group.
GHRL activates ADRB2 group.
OXT activates ADRB2 group.
Calcium cation activates CALML4 group (CALML4, CALM2, CALM1, CALM3, 101430299 [CALM], 101437415 [CALM], 105744587 [CALM]).
CALML4 group activates ADCY1 group.
CAMK2G group (CAMK2G, CAMK2D, CAMK2A, CAMK2B, CAMK4) inhibits ADCY1 group.
CAMK2G group inhibits PDE3A group by phosphorylation.
NFKB1/RELA induces expression of SF3A2.

[Genes]
GIPR (101410777): gastric inhibitory polypeptide receptor [K04580]
PTGER2 (101410978): prostaglandin E2 receptor EP2 subtype [K04259]
CNGA2 (101411010): cyclic nucleotide-gated olfactory channel [K04949]
ADCY1 (101411559): adenylate cyclase type 1 [K08041; EC 4.6.1.1]
ADCY3 (101411573): adenylate cyclase type 3 [K08043; EC 4.6.1.1]
CREB3 (101411890): cyclic AMP-responsive element-binding protein 3 [K09048]
BRAF (101411989): LOW QUALITY PROTEIN: serine/threonine-protein kinase B-raf [K04365; EC 2.7.11.1]
CRHR2 (101411996): corticotropin-releasing factor receptor 2 [K04579]
JUN (101412001): transcription factor AP-1 [K04448]
VIP (101412051): VIP peptides isoform X1 [K05264]
PDE4B (101412263): cAMP-specific 3',5'-cyclic phosphodiesterase 4B isoform X1 [K13293; EC 3.1.4.53]
ATP1B4 (101412342): protein ATP1B4 isoform X1 [K01540]
101412472: Ras-related protein Rap-1A [K04353]
NFKBIA (101412730): LOW QUALITY PROTEIN: NF-kappa-B inhibitor alpha [K04734]
ATP1B1 (101412798): sodium/potassium-transporting ATPase subunit beta-1 [K01540]
CALML4 (101412843): calmodulin-like protein 4 isoform X2 [K02183]
POMC (101413154): pro-opiomelanocortin [K05228]
GRIN2A (101413339): glutamate receptor ionotropic, NMDA 2A [K05209]
RHOA (101413434): transforming protein RhoA [K04513]
ATP1A3 (101413464): sodium/potassium-transporting ATPase subunit alpha [K01539; EC 7.2.2.13]
101413809: cAMP-dependent protein kinase type 2 [K04345; EC 2.7.11.11]
RAC3 (101414043): ras-related C3 botulinum toxin substrate 3 [K07861]
HTR6 (101414060): 5-hydroxytryptamine receptor 6 [K04162]
GABBR2 (101414190): gamma-aminobutyric acid type B receptor subunit 2 [K04615]
BAD (101414407): bcl2-associated agonist of cell death [K02158]
CREB3L1 (101414637): cyclic AMP-responsive element-binding protein 3-like protein 1 [K09048]
CHRM1 (101414723): muscarinic acetylcholine receptor M1 [K04129]
HTR1A (101415315): LOW QUALITY PROTEIN: 5-hydroxytryptamine receptor 1A [K04153]
ATP1B2 (101415633): sodium/potassium-transporting ATPase subunit beta-2 [K01540]
ARAP3 (101415638): arf-GAP with Rho-GAP domain, ANK repeat and PH domain-containing protein 3 isoform X2 [K12490]
MAPK10 (101416102): mitogen-activated protein kinase 10 isoform X1 [K04440; EC 2.7.11.24]
ATP1A1 (101416281): LOW QUALITY PROTEIN: sodium/potassium-transporting ATPase subunit alpha-1 [K01539; EC 7.2.2.13]
CNGA3 (101416357): cyclic nucleotide-gated cation channel alpha-3 [K04950]
101416433: adenylate cyclase 10 [K11265; EC 4.6.1.1]
VAV1 (101416459): proto-oncogene vav isoform X1 [K05730]
CALM2 (101416595): calmodulin-2 [K02183]
HTR1F (101416895): 5-hydroxytryptamine receptor 1F [K04153]
TIAM1 (101417075): T-lymphoma invasion and metastasis-inducing protein 1 isoform X1 [K05731]
GCG (101417326): glucagon isoform X1 [K05259]
ADCY5 (101417345): adenylate cyclase type 5 [K08045; EC 4.6.1.1]
ATP2A2 (101417556): sarcoplasmic/endoplasmic reticulum calcium ATPase 2 [K05853; EC 7.2.2.10]
RAPGEF3 (101417819): rap guanine nucleotide exchange factor 3 [K08014]
RELA (101417885): transcription factor p65 [K04735]
CALM1 (101417995): calmodulin-1 [K02183]
CRHR1 (101418035): corticotropin releasing hormone receptor 1 [K04578]
GABBR1 (101418064): gamma-aminobutyric acid type B receptor subunit 1 [K04615]
KCNK2 (101418402): potassium channel subfamily K member 2 [K04913]
CACNA1D (101418484): LOW QUALITY PROTEIN: voltage-dependent L-type calcium channel subunit alpha-1D [K04851]
AKT2 (101419022): RAC-beta serine/threonine-protein kinase isoform X1 [K04456; EC 2.7.11.1]
CREBBP (101419186): LOW QUALITY PROTEIN: CREB-binding protein [K04498; EC 2.3.1.48]
ADCY4 (101419332): adenylate cyclase type 4 [K08044; EC 4.6.1.1]
ACOX1 (101419564): acyl-CoA oxidase [K00232; EC 1.3.3.6]
GRIA4 (101419875): glutamate receptor 4 isoform X1 [K05200]
POPDC2 (101420117): popeye domain-containing protein 2 isoform X1 [K26206]
MAP2K2 (101420546): mitogen-activated protein kinase kinase 2 [K04369; EC 2.7.12.2]
ATP2A1 (101420660): sarcoplasmic/endoplasmic reticulum calcium ATPase 1 [K05853; EC 7.2.2.10]
PLN (101420793): cardiac phospholamban [K05852]
RAC1 (101421086): LOW QUALITY PROTEIN: ras-related C3 botulinum toxin substrate 1 [K04392]
RAP1B (101421103): ras-related protein Rap-1b [K07836]
RAF1 (101421211): RAF proto-oncogene serine/threonine-protein kinase isoform X1 [K04366; EC 2.7.11.1]
CACNA1F (101421427): LOW QUALITY PROTEIN: voltage-dependent L-type calcium channel subunit alpha-1F [K04853]
ADCY10 (101421718): adenylate cyclase type 10 [K11265; EC 4.6.1.1]
MAPK8 (101421932): mitogen-activated protein kinase 8 isoform X1 [K04440; EC 2.7.11.24]
CNGA4 (101422031): LOW QUALITY PROTEIN: cyclic nucleotide-gated cation channel alpha-4 [K04951]
ATP2B2 (101422060): P-type Ca2+ transporter type 2B [K05850; EC 7.2.2.10]
PTCH1 (101422669): patched 1 [K06225]
ADCY8 (101422732): adenylate cyclase 8 [K08048; EC 4.6.1.1]
PRKACB (101423692): LOW QUALITY PROTEIN: cAMP-dependent protein kinase catalytic subunit beta [K04345; EC 2.7.11.11]
MAPK9 (101423710): mitogen-activated protein kinase 9 [K04440; EC 2.7.11.24]
PIK3R3 (101423744): phosphatidylinositol 3-kinase regulatory subunit gamma [K02649]
ATP2B3 (101423833): plasma membrane calcium-transporting ATPase 3 isoform X1 [K05850; EC 7.2.2.10]
VIPR2 (101423913): vasoactive intestinal polypeptide receptor 2 [K04590]
EDN3 (101424607): endothelin-3 isoform X1 [K05227]
CREB3L3 (101424631): LOW QUALITY PROTEIN: cyclic AMP-responsive element-binding protein 3-like protein 3 [K09048]
ATP2B4 (101424766): plasma membrane calcium-transporting ATPase 4 isoform X1 [K05850; EC 7.2.2.10]
RRAS (101424874): ras-related protein R-Ras [K07829]
SUCNR1 (101425370): succinate receptor 1 [K10042]
GPHB5 (101426212): glycoprotein hormone beta-5 [K25484]
CNGB3 (101426391): LOW QUALITY PROTEIN: cyclic nucleotide-gated cation channel beta-3 [K04953]
CREB5 (101426399): cyclic AMP-responsive element-binding protein 5 isoform X1 [K09047]
MYL9 (101426465): myosin regulatory light polypeptide 9 [K12755]
GNAI2 (101426647): guanine nucleotide-binding protein G(i) subunit alpha-2 isoform X1 [K04630]
PIK3CB (101426945): phosphatidylinositol 4,5-bisphosphate 3-kinase catalytic subunit beta isoform [K00922; EC 2.7.1.153]
CALM3 (101426965): calmodulin-3 [K02183]
NPPA (101427056): natriuretic peptides A [K12334]
DRD1 (101427192): D(1A) dopamine receptor [K04144]
101427247: acyl-CoA oxidase [K00232; EC 1.3.3.6]
PDE3A (101427262): LOW QUALITY PROTEIN: cGMP-inhibited 3',5'-cyclic phosphodiesterase A [K19021; EC 3.1.4.17]
CAMK2G (101427403): calcium/calmodulin-dependent protein kinase type II subunit gamma [K04515; EC 2.7.11.17]
GRIN2C (101427610): LOW QUALITY PROTEIN: glutamate receptor ionotropic, NMDA 2C [K05211]
NFATC1 (101427882): LOW QUALITY PROTEIN: nuclear factor of activated T-cells, cytoplasmic 1 [K04446]
GLI1 (101427908): zinc finger protein GLI1 [K16797]
ADCY7 (101427927): LOW QUALITY PROTEIN: adenylate cyclase type 7 [K08047; EC 4.6.1.1]
SF3A2 (101428036): splicing factor 3A subunit 2 [K04665]
101428152: guanine nucleotide-binding protein G(s) subunit alpha [K04632]
ROCK2 (101428161): LOW QUALITY PROTEIN: rho-associated protein kinase 2-like [K17388; EC 2.7.11.39]
CAMK4 (101428221): LOW QUALITY PROTEIN: calcium/calmodulin-dependent protein kinase type IV [K05869; EC 2.7.11.17]
BDNF (101428552): brain-derived neurotrophic factor [K04355]
EDN2 (101428607): endothelin-2 [K16367]
AKT3 (101428799): RAC-gamma serine/threonine-protein kinase isoform X1 [K04456; EC 2.7.11.1]
GIP (101429453): gastric inhibitory polypeptide [K05258]
SSTR5 (101429462): somatostatin receptor type 5 [K04221]
LHB (101429528): lutropin subunit beta [K08521]
VAV3 (101429660): guanine nucleotide exchange factor VAV3 [K05730]
GLI3 (101429691): transcriptional activator GLI3 isoform X4 [K06230]
PTGER3 (101429693): prostaglandin E2 receptor EP3 subtype isoform X1 [K04260]
CRH (101430071): corticoliberin [K05256]
ADORA2A (101430150): adenosine receptor A2a [K04266]
PPARA (101430243): peroxisome proliferator-activated receptor alpha isoform X4 [K07294]
GRIA3 (101430250): glutamate receptor 3 isoform X1 [K05199]
101430299: calmodulin-like [K02183]
PDE10A (101430559): cAMP and cAMP-inhibited cGMP 3',5'-cyclic phosphodiesterase 10A [K18438; EC 3.1.4.17, 3.1.4.35]
MAPK1 (101430570): mitogen-activated protein kinase 1 [K04371; EC 2.7.11.24]
SLC9A1 (101430812): sodium/hydrogen exchanger 1 [K05742]
DRD2 (101430977): D(2) dopamine receptor isoform X1 [K04145]
PPP1R1B (101431063): protein phosphatase 1 regulatory subunit 1B isoform X1 [K15494]
F2R (101431151): proteinase-activated receptor 1 [K03914]
CACNA1S (101431251): voltage-dependent L-type calcium channel subunit alpha-1S isoform X1 [K04857]
CACNA1C (101431301): voltage-dependent L-type calcium channel subunit alpha-1C isoform X9 [K04850]
GHRL (101431334): appetite-regulating hormone [K05254]
ADRB2 (101431384): beta-2 adrenergic receptor [K04142]
101431477: Ras-related protein Rap-1B [K07836]
HTR1D (101431586): 5-hydroxytryptamine receptor 1D [K04153]
RAP1A (101431654): ras-related protein Rap-1A [K04353]
FOS (101431782): proto-oncogene c-Fos [K04379]
GPHA2 (101431824): glycoprotein hormone alpha-2 [K25483]
OXT (101431998): oxytocin-neurophysin 1 [K05243]
GPR119 (101432404): glucose-dependent insulinotropic receptor [K08424]
ADORA1 (101432615): adenosine receptor A1 [K04265]
GRIA1 (101432953): glutamate receptor 1 [K05197]
PIK3R2 (101433347): phosphatidylinositol 3-kinase regulatory subunit beta [K02649]
PDE4D (101433426): cAMP-specific 3',5'-cyclic phosphodiesterase 4D isoform X1 [K13293; EC 3.1.4.53]
LHCGR (101433568): lutropin-choriogonadotropic hormone receptor [K04248]
HTR1E (101433830): 5-hydroxytryptamine receptor 1E [K04153]
CFTR (101433838): cystic fibrosis transmembrane conductance regulator [K05031; EC 5.6.1.6]
ACOX3 (101434003): peroxisomal acyl-coenzyme A oxidase 3 [K00232; EC 1.3.3.6]
HTR1B (101434213): 5-hydroxytryptamine receptor 1B [K04153]
CGA (101434262): glycoprotein hormones alpha chain [K08522]
CREB1 (101434860): cyclic AMP-responsive element-binding protein 1 [K05870]
LIPE (101434958): hormone-sensitive lipase [K07188; EC 3.1.1.79]
GHSR (101435045): growth hormone secretagogue receptor type 1 [K04284]
HHIP (101435137): hedgehog-interacting protein isoform X1 [K06231]
GRIA2 (101435246): glutamate receptor 2 isoform X7 [K05198]
MAP2K1 (101435268): dual specificity mitogen-activated protein kinase kinase 1 isoform X1 [K04368; EC 2.7.12.2]
GRIN2B (101435311): glutamate receptor ionotropic, NMDA 2B [K05210]
PIK3R1 (101435351): phosphatidylinositol 3-kinase regulatory subunit alpha isoform X1 [K02649]
CREB3L2 (101435604): cyclic AMP-responsive element-binding protein 3-like protein 2 isoform X1 [K09048]
PAK1 (101435652): serine/threonine-protein kinase PAK 1 [K04409; EC 2.7.11.1]
DRD5 (101435683): D(1B) dopamine receptor [K05840]
MAPK3 (101435742): mitogen-activated protein kinase 3 [K04371; EC 2.7.11.24]
HTR4 (101436856): 5-hydroxytryptamine receptor 4 [K04160]
ADCYAP1R1 (101437293): pituitary adenylate cyclase-activating polypeptide type I receptor isoform X1 [K04587]
101437415: calmodulin-like protein 3 [K02183]
NFKB1 (101437556): LOW QUALITY PROTEIN: nuclear factor NF-kappa-B p105 subunit [K02580]
GRIN3B (101437569): glutamate receptor ionotropic, NMDA 3B [K05214]
FSHR (101438280): follicle-stimulating hormone receptor [K04247]
SOX9 (101438462): LOW QUALITY PROTEIN: transcription factor SOX-9 [K18435]
ATP1B3 (101438577): sodium/potassium-transporting ATPase subunit beta-3 isoform X1 [K01540]
PLCE1 (101438594): LOW QUALITY PROTEIN: 1-phosphatidylinositol 4,5-bisphosphate phosphodiesterase epsilon-1-like [K05860; EC 3.1.4.11]
NPR1 (101438701): LOW QUALITY PROTEIN: atrial natriuretic peptide receptor 1 [K12323; EC 4.6.1.2]
CAMK2D (101438745): calcium/calmodulin-dependent protein kinase type II subunit delta isoform X4 [K04515; EC 2.7.11.17]
SST (101438981): somatostatin [K05237]
CHRM2 (101439024): muscarinic acetylcholine receptor M2 [K04130]
ROCK1 (101439506): rho-associated protein kinase 1 isoform X2 [K04514; EC 2.7.11.39]
FFAR2 (101439627): free fatty acid receptor 2 [K04328]
SSTR1 (101439804): somatostatin receptor type 1 isoform X1 [K04217]
SSTR2 (101439891): somatostatin receptor type 2 [K04218]
RAPGEF4 (101440135): rap guanine nucleotide exchange factor 4 isoform X1 [K04351]
PPP1CC (101440357): serine/threonine-protein phosphatase PP1-gamma catalytic subunit [K06269; EC 3.1.3.16]
EDN1 (101440391): endothelin-1 [K16366]
PDE3B (101440531): cGMP-inhibited 3',5'-cyclic phosphodiesterase B [K13296; EC 3.1.4.17]
GLP1R (101440576): glucagon-like peptide 1 receptor [K04581]
PPP1CB (101441254): serine/threonine-protein phosphatase PP1-beta catalytic subunit [K06269; EC 3.1.3.16]
TSHR (101441265): thyrotropin receptor [K04249]
ATP2A3 (101441300): sarcoplasmic/endoplasmic reticulum calcium ATPase 3 [K05853; EC 7.2.2.10]
GNAI3 (101441349): guanine nucleotide-binding protein G(k) subunit alpha [K04630]
101441754: phospholipase D1-like [K01115; EC 3.1.4.4]
GRIN3A (101441846): glutamate receptor ionotropic, NMDA 3A [K05213]
RRAS2 (101441858): ras-related protein R-Ras2 isoform X1 [K07830]
CREB3L4 (101442310): cyclic AMP-responsive element-binding protein 3-like protein 4 isoform X1 [K09048]
CAMK2A (101442429): calcium/calmodulin-dependent protein kinase type II subunit alpha isoform X2 [K04515; EC 2.7.11.17]
ADCY9 (101442901): adenylate cyclase type 9 [K08049; EC 4.6.1.1]
ADCY6 (101442950): adenylate cyclase type 6 [K08046; EC 4.6.1.1]
EP300 (101443141): LOW QUALITY PROTEIN: histone acetyltransferase p300 [K04498; EC 2.3.1.48]
RAC2 (101443248): Ras-related C3 botulinum toxin substrate 2 [K07860]
101443396: transforming protein RhoA-like isoform X1 [K04513]
ADRB1 (101443500): LOW QUALITY PROTEIN: beta-1 adrenergic receptor [K04141]
TSHB (101443520): thyrotropin subunit beta [K05251]
PIK3CD (101443761): phosphatidylinositol 4,5-bisphosphate 3-kinase catalytic subunit delta isoform isoform X1 [K00922; EC 2.7.1.153]
PIK3CA (101444276): phosphatidylinositol 4,5-bisphosphate 3-kinase catalytic subunit alpha isoform [K00922; EC 2.7.1.153]
ADCYAP1 (101444293): pituitary adenylate cyclase-activating polypeptide [K05262]
ATP1A4 (101444307): sodium/potassium-transporting ATPase subunit alpha-4 [K01539; EC 7.2.2.13]
NPY1R (101444335): neuropeptide Y receptor type 1 [K04204]
HCAR1 (101444372): hydroxycarboxylic acid receptor 1 [K08401]
AFDN (101444408): afadin [K05702]
MC2R (101444637): adrenocorticotropic hormone receptor [K04200]
PPP1CA (101444762): LOW QUALITY PROTEIN: serine/threonine-protein phosphatase PP1-alpha catalytic subunit [K06269; EC 3.1.3.16]
HCAR2 (101444838): hydroxycarboxylic acid receptor 2/3 [K08402]
ATP1A2 (101445509): sodium/potassium-transporting ATPase subunit alpha [K01539; EC 7.2.2.13]
PRKACA (101445596): uncharacterized protein LOC101445596 [K04345; EC 2.7.11.11]
CAMK2B (101445683): LOW QUALITY PROTEIN: calcium/calmodulin-dependent protein kinase type II subunit beta [K04515; EC 2.7.11.17]
EDNRA (101445733): endothelin-1 receptor [K04197]
AKT1 (101445813): RAC-alpha serine/threonine-protein kinase [K04456; EC 2.7.11.1]
PLD2 (101445951): phospholipase D2 [K01115; EC 3.1.4.4]
CNGB1 (101445986): cyclic nucleotide-gated cation channel beta-1 [K04952]
POPDC3 (101446375): popeye domain-containing protein 3 [K26207]
FSHB (101446392): follitropin subunit beta [K05250]
ORAI1 (101446748): calcium release-activated calcium channel protein 1 [K16056]
101446836: follitropin subunit beta [K05250]
ABCC4 (101446956): LOW QUALITY PROTEIN: multidrug resistance-associated protein 4 [K05673]
VAV2 (101446965): guanine nucleotide exchange factor VAV2 isoform X1 [K05730]
HCN4 (101447413): potassium/sodium hyperpolarization-activated cyclic nucleotide-gated channel 4 [K04957]
POPDC1 (101447438): LOW QUALITY PROTEIN: blood vessel epicardial substance [K21108]
ATP2B1 (101447550): plasma membrane calcium-transporting ATPase 1 isoform X1 [K05850; EC 7.2.2.10]
NPY (101447587): pro-neuropeptide Y [K05232]
CNGA1 (101447782): cGMP-gated cation channel alpha-1 [K04948]
PPP1R12A (101447857): protein phosphatase 1 regulatory subunit 12A [K06270]
GNAI1 (101447951): guanine nucleotide-binding protein G(i) subunit alpha-1 isoform X2 [K04630]
105744587: calmodulin-like [K02183]
TNNI3 (105745722): troponin I, cardiac muscle [K12044]

[Compounds on the reference map, across all species]
AMP; Succinate; Calcium cation; H+; Diacylglycerol; (S)-Lactate; Adenosine; Potassium cation; HCO3-; 4-Aminobutanoate; Phosphatidate; L-Noradrenaline; 3',5'-Cyclic AMP; Prostaglandin E2; Cl-; Serotonin; L-Adrenaline; (R)-3-Hydroxybutanoate; D-myo-Inositol 1,4,5-trisphosphate; Prostaglandin I2; Sodium cation; Acetylcholine; Dopamine; Oleoylethanolamide; 3-Hydroxyoctanoate

[Related pathways]
Fatty acid degradation; Rap1 signaling pathway; Calcium signaling pathway; PI3K-Akt signaling pathway; Apoptosis; Cardiac muscle contraction; Hedgehog signaling pathway; Long-term potentiation; Olfactory transduction; Pancreatic secretion; Bile secretion
